Solute transport > carrier-mediated transport > maltose transporter (MEX)
Durio zibethinus, MapMan bin assignment (PLAZA 5.0)

Identifier: 24.2.14
Parent bin: Solute transport > carrier-mediated transport

Genes assigned to this bin (1):
- Duzib177G1190
